Folate biosynthesis - Salinimonas sediminis
KEGG pathway salm00790
Organism: Salinimonas sediminis (Prokaryotes > Bacteria > other Gammaproteobacteria > Salinimonas)
Derived from the reference map by orthology, which does not show that the pathway is active here.
Class: Metabolism > Metabolism of cofactors and vitamins

## Tetrahydrofolate biosynthesis, GTP => THF (module M00126, complete in this genome)
1) GTP => Formamidopyrimidine nucleoside triphosphate. GTP + H2O <=> Formamidopyrimidine nucleoside triphosphate (R00428, EC 3.5.4.16). Catalysed by GTP cyclohydrolase IA: folE (D0Y50_17545).
2) Formamidopyrimidine nucleoside triphosphate => 2,5-Diaminopyrimidine nucleoside triphosphate. Formamidopyrimidine nucleoside triphosphate + H2O <=> 2,5-Diaminopyrimidine nucleoside triphosphate + Formate (R05046, EC 3.5.4.16). Catalysed by GTP cyclohydrolase IA: folE.
3) 2,5-Diaminopyrimidine nucleoside triphosphate <=> 2,5-Diamino-6-(5'-triphosphoryl-3',4'-trihydroxy-2'-oxopentyl)-amino-4-oxopyrimidine (R05048, EC 3.5.4.16). Catalysed by GTP cyclohydrolase IA: folE.
4) 2,5-Diamino-6-(5'-triphosphoryl-3',4'-trihydroxy-2'-oxopentyl)-amino-4-oxopyrimidine => 7,8-Dihydroneopterin 3'-triphosphate. 7,8-Dihydroneopterin 3'-triphosphate + H2O <=> 2,5-Diamino-6-(5'-triphosphoryl-3',4'-trihydroxy-2'-oxopentyl)-amino-4-oxopyrimidine (R04639, EC 3.5.4.16). Catalysed by GTP cyclohydrolase IA: folE.
5) 7,8-Dihydroneopterin 3'-triphosphate => Dihydroneopterin phosphate. 7,8-Dihydroneopterin 3'-triphosphate + H2O <=> Dihydroneopterin phosphate + Diphosphate (R04638, EC 3.6.1.67). Catalysed by dihydroneopterin triphosphate diphosphatase: D0Y50_05855.
6) Dihydroneopterin phosphate => 7,8-Dihydroneopterin. Reaction R04621. No gene is listed for this step.
  Alternative to steps 5-6: 7,8-Dihydroneopterin 3'-triphosphate => 7,8-Dihydroneopterin. 7,8-Dihydroneopterin 3'-triphosphate + 3 H2O <=> 7,8-Dihydroneopterin + 3 Orthophosphate (R04620, EC 3.1.3.1). Catalysed by alkaline phosphatase: D0Y50_12225, D0Y50_12230, D0Y50_13715; alkaline phosphatase D: D0Y50_02230.
7) 7,8-Dihydroneopterin => 6-(Hydroxymethyl)-7,8-dihydropterin. 7,8-Dihydroneopterin <=> Glycolaldehyde + 6-(Hydroxymethyl)-7,8-dihydropterin (R03504, EC 4.1.2.25). Catalysed by 7,8-dihydroneopterin aldolase/epimerase/oxygenase: folB (D0Y50_02880).
8) 6-(Hydroxymethyl)-7,8-dihydropterin => 6-Hydroxymethyl-7,8-dihydropterin diphosphate. ATP + 6-(Hydroxymethyl)-7,8-dihydropterin <=> AMP + 6-Hydroxymethyl-7,8-dihydropterin diphosphate (R03503, EC 2.7.6.3). Catalysed by 2-amino-4-hydroxy-6-hydroxymethyldihydropteridine diphosphokinase: folK (D0Y50_02885), folK (D0Y50_17330).
9) From the product of step 7: 6-(Hydroxymethyl)-7,8-dihydropterin => Dihydropteroate. 6-(Hydroxymethyl)-7,8-dihydropterin + 4-Aminobenzoate <=> Dihydropteroate + H2O (R03066, EC 2.5.1.15). Catalysed by dihydropteroate synthase: folP (D0Y50_08670).
10) From the product of step 8: 6-Hydroxymethyl-7,8-dihydropterin diphosphate => Dihydropteroate. 6-Hydroxymethyl-7,8-dihydropterin diphosphate + 4-Aminobenzoate <=> Diphosphate + Dihydropteroate (R03067, EC 2.5.1.15). Catalysed by dihydropteroate synthase: folP.
11) Dihydropteroate => Dihydrofolate. ATP + Dihydropteroate + L-Glutamate <=> ADP + Orthophosphate + Dihydrofolate (R02237, EC 6.3.2.12, 6.3.2.17). Catalysed by dihydrofolate synthase / folylpolyglutamate synthase: D0Y50_12275.
12) Dihydrofolate <=> Tetrahydrofolate. Tetrahydrofolate + NAD+ <=> Dihydrofolate + NADH + H+ (R00936, EC 1.5.1.3). Catalysed by dihydrofolate reductase: D0Y50_02340; dihydromonapterin reductase / dihydrofolate reductase: D0Y50_17550. Alternatively: Tetrahydrofolate + NADP+ <=> Dihydrofolate + NADPH + H+ (R00939, EC 1.5.1.3). Catalysed by dihydrofolate reductase: D0Y50_02340; dihydromonapterin reductase / dihydrofolate reductase: D0Y50_17550.

## Molybdenum cofactor biosynthesis, GTP => molybdenum cofactor (module M00880, complete in this genome)
1) GTP => (8S)-3',8-Cyclo-7,8-dihydroguanosine 5'-triphosphate. GTP + S-Adenosyl-L-methionine + Reduced acceptor <=> (8S)-3',8-Cyclo-7,8-dihydroguanosine 5'-triphosphate + 5'-Deoxyadenosine + L-Methionine + Acceptor (R09394, EC 4.1.99.22). Catalysed by GTP 3',8-cyclase: moaA (D0Y50_06155).
2) (8S)-3',8-Cyclo-7,8-dihydroguanosine 5'-triphosphate => Precursor Z. (8S)-3',8-Cyclo-7,8-dihydroguanosine 5'-triphosphate + H2O <=> Precursor Z + Diphosphate (R11372, EC 4.6.1.17). Catalysed by cyclic pyranopterin monophosphate synthase: moaC (D0Y50_11555).
3) Precursor Z => Molybdopterin. Precursor Z + 2 Thiocarboxy-[sulfur-carrier protein] <=> Molybdopterin + 2 Sulfur-carrier protein (R09395, EC 2.8.1.12). Catalysed by molybdopterin synthase catalytic subunit: D0Y50_11545.
4) Molybdopterin => Adenylated molybdopterin. ATP + Molybdopterin <=> Diphosphate + Adenylated molybdopterin (R09726, EC 2.7.7.75). Catalysed by molybdopterin adenylyltransferase: moaB (D0Y50_11560).
5) Adenylated molybdopterin => Molybdoenzyme molybdenum cofactor. Adenylated molybdopterin + Molybdate <=> Molybdoenzyme molybdenum cofactor + AMP + H2O (R09735, EC 2.10.1.1). Catalysed by molybdopterin molybdotransferase: D0Y50_08530.

## PreQ1 biosynthesis, GTP => 7-Aminomethyl-7-deazaguanine (module M00988, partly present)
1) GTP => Formamidopyrimidine nucleoside triphosphate. Reaction R00428 (folE), as in step 1 of module M00126.
2) Formamidopyrimidine nucleoside triphosphate => 2,5-Diaminopyrimidine nucleoside triphosphate. Reaction R05046 (folE), as in step 2 of module M00126.
3) 2,5-Diaminopyrimidine nucleoside triphosphate => 2,5-Diamino-6-(5'-triphosphoryl-3',4'-trihydroxy-2'-oxopentyl)-amino-4-oxopyrimidine. Reaction R05048 (folE), as in step 3 of module M00126.
4) 2,5-Diamino-6-(5'-triphosphoryl-3',4'-trihydroxy-2'-oxopentyl)-amino-4-oxopyrimidine => 7,8-Dihydroneopterin 3'-triphosphate. Reaction R04639 (folE), as in step 4 of module M00126.
5) 7,8-Dihydroneopterin 3'-triphosphate => 6-Carboxy-5,6,7,8-tetrahydropterin. Reaction R09959. No gene is listed for this step.
6) 6-Carboxy-5,6,7,8-tetrahydropterin => 7-Carboxy-7-carbaguanine. 6-Carboxy-5,6,7,8-tetrahydropterin <=> 7-Carboxy-7-carbaguanine + Ammonia (R10002, EC 4.3.99.3). Catalysed by 7-carboxy-7-deazaguanine synthase: queE (D0Y50_05535).
7) 7-Carboxy-7-carbaguanine => 7-Cyano-7-carbaguanine. 2 ATP + Ammonia + 7-Carboxy-7-carbaguanine <=> 2 AMP + 2 Diphosphate + 7-Cyano-7-carbaguanine (R09978, EC 6.3.4.20). Catalysed by 7-cyano-7-deazaguanine synthase: queC (D0Y50_05530).
8) 7-Cyano-7-carbaguanine => 7-Aminomethyl-7-carbaguanine. 7-Aminomethyl-7-carbaguanine + 2 NADP+ <=> 7-Cyano-7-carbaguanine + 2 NADPH + 2 H+ (R07605, EC 1.7.1.13). Catalysed by 7-cyano-7-deazaguanine reductase: queF (D0Y50_04285).

## Further reactions
  GTP => 2,5-Diamino-6-(5-phospho-D-ribosylamino)pyrimidin-4(3H)-one. GTP + 4 H2O <=> Formate + 2,5-Diamino-6-(5-phospho-D-ribosylamino)pyrimidin-4(3H)-one + 2 Orthophosphate (R00425, EC 3.5.4.25). Catalysed by GTP cyclohydrolase II: ribA (D0Y50_18485); 3,4-dihydroxy 2-butanone 4-phosphate synthase / GTP cyclohydrolase II: ribB (D0Y50_13010).
  7,8-Dihydroneopterin 3'-triphosphate <=> 7,8-Dihydromonapterin 3'-triphosphate (R11082, EC 5.1.99.7). Catalysed by D-erythro-7,8-dihydroneopterin triphosphate epimerase: D0Y50_06370.
  7,8-Dihydroneopterin => 7,8-Dihydroxanthopterin. 7,8-Dihydroneopterin + Oxygen <=> 7,8-Dihydroxanthopterin + Formate + Glycolaldehyde (R11037, EC 1.13.11.81). Catalysed by 7,8-dihydroneopterin aldolase/epimerase/oxygenase: folB.
  7,8-Dihydroneopterin <=> 7,8-Dihydromonapterin (R11073, EC 5.1.99.8). Catalysed by 7,8-dihydroneopterin aldolase/epimerase/oxygenase: folB.
  7,8-Dihydromonapterin => 5,6,7,8-Tetrahydromonapterin. 5,6,7,8-Tetrahydromonapterin + NADP+ <=> 7,8-Dihydromonapterin + NADPH + H+ (R11019, EC 1.5.1.50). Catalysed by dihydromonapterin reductase / dihydrofolate reductase: D0Y50_17550.
  Dihydrofolate <=> Folate. Dihydrofolate + NAD+ <=> Folate + NADH + H+ (R02235, EC 1.5.1.3). Catalysed by dihydrofolate reductase: D0Y50_02340.
  Folate => Tetrahydrofolate. Tetrahydrofolate + 2 NAD+ <=> Folate + 2 NADH + 2 H+ (R00937, EC 1.5.1.3). Catalysed by dihydrofolate reductase: D0Y50_02340.
  Tetrahydrofolate <=> THF-L-glutamate. ATP + Tetrahydrofolate + L-Glutamate <=> ADP + Orthophosphate + THF-L-glutamate (R00942, EC 6.3.2.17). Catalysed by dihydrofolate synthase / folylpolyglutamate synthase: D0Y50_12275.
  Folate => Tetrahydrofolate. Tetrahydrofolate + 2 NADP+ <=> Folate + 2 NADPH + 2 H+ (R00940, EC 1.5.1.3). Catalysed by dihydrofolate reductase: D0Y50_02340.
  Dihydrofolate <=> Folate. Dihydrofolate + NADP+ <=> Folate + NADPH + H+ (R02236, EC 1.5.1.3). Catalysed by dihydrofolate reductase: D0Y50_02340.
  Tetrahydrobiopterin => 4a-Hydroxytetrahydrobiopterin. L-Phenylalanine + Tetrahydrobiopterin + Oxygen <=> L-Tyrosine + 4a-Hydroxytetrahydrobiopterin (R07211, EC 1.14.16.1). Catalysed by phenylalanine-4-hydroxylase: D0Y50_05095.
  4a-Hydroxytetrahydrobiopterin => Dihydrobiopterin. 4a-Hydroxytetrahydrobiopterin <=> Dihydrobiopterin + H2O (R04734, EC 4.2.1.96). Catalysed by 4a-hydroxytetrahydrobiopterin dehydratase: D0Y50_11460.
  7,8-Dihydrobiopterin => Tetrahydrobiopterin. Tetrahydrobiopterin + NADP+ <=> 7,8-Dihydrobiopterin + NADPH + H+ (R11765, EC 1.5.1.3, 1.5.1.33). Catalysed by dihydrofolate reductase: D0Y50_02340; pteridine reductase: D0Y50_07360.
  Molybdoenzyme molybdenum cofactor => Guanylyl molybdenum cofactor. Molybdoenzyme molybdenum cofactor + GTP <=> Guanylyl molybdenum cofactor + Diphosphate (R11581, EC 2.7.7.77). Catalysed by molybdenum cofactor guanylyltransferase: D0Y50_15600.
  Molybdoenzyme molybdenum cofactor => Cytidylyl molybdenum cofactor. Molybdoenzyme molybdenum cofactor + CTP <=> Cytidylyl molybdenum cofactor + Diphosphate (R11582, EC 2.7.7.76). Catalysed by molybdenum cofactor cytidylyltransferase: D0Y50_08510.
  Chorismate => 4-Amino-4-deoxychorismate. Chorismate + L-Glutamine <=> 4-Amino-4-deoxychorismate + L-Glutamate (R01716, EC 2.6.1.85). Catalysed by para-aminobenzoate synthetase component II: D0Y50_01655; para-aminobenzoate synthetase component I: pabB (D0Y50_09325).
  4-Amino-4-deoxychorismate => 4-Aminobenzoate. 4-Amino-4-deoxychorismate <=> 4-Aminobenzoate + Pyruvate (R05553, EC 4.1.3.38). Catalysed by 4-amino-4-deoxychorismate lyase: pabC (D0Y50_07960).
  Biopterin => Tetrahydrobiopterin. Tetrahydrobiopterin + 2 NADP+ <=> Biopterin + 2 NADPH + 2 H+ (R01812, EC 1.5.1.33). Catalysed by pteridine reductase: D0Y50_07360.
  Biopterin => 7,8-Dihydrobiopterin. 7,8-Dihydrobiopterin + NADP+ <=> Biopterin + NADPH + H+ (R12644, EC 1.5.1.33). Catalysed by pteridine reductase: D0Y50_07360.
  THF-polyglutamate <=> THF-polyglutamate. ATP + THF-polyglutamate(n) + L-Glutamate <=> ADP + Orthophosphate + THF-polyglutamate(n+1) (R04241, EC 6.3.2.17). Catalysed by dihydrofolate synthase / folylpolyglutamate synthase: D0Y50_12275.

## Other genes on the map
  [EC:3.1.3.1]

## Modules complete in this genome
  Tetrahydrofolate biosynthesis, GTP => THF (M00126)
  Molybdenum cofactor biosynthesis, GTP => molybdenum cofactor (M00880)
